Pathway: Glycine, serine and threonine metabolism - Syntrophobotulus glycolicus
KEGG pathway sgy00260
Organism: Syntrophobotulus glycolicus (Prokaryotes > Bacteria > Clostridia > Syntrophobotulus)
The steps and any description are KEGG's general ones. This genome's genes are matched to them by orthology.
Class: Metabolism > Amino acid metabolism

Serine is derived from 3-phospho-D-glycerate, an intermediate of glycolysis, and glycine is derived from serine. Threonine is an essential amino acid, which animals cannot synthesize. In bacteria and plants, threonine is derived from aspartate.

Threonine biosynthesis, aspartate => homoserine => threonine (module M00018, complete in this genome)
1) L-Aspartate => 4-Phospho-L-aspartate. ATP + L-Aspartate <=> ADP + 4-Phospho-L-aspartate (R00480, EC 2.7.2.4). Catalysed by aspartate kinase: Sgly_2234.
2) 4-Phospho-L-aspartate => L-Aspartate 4-semialdehyde. L-Aspartate 4-semialdehyde + Orthophosphate + NADP+ <=> 4-Phospho-L-aspartate + NADPH + H+ (R02291, EC 1.2.1.11). Catalysed by aspartate-semialdehyde dehydrogenase: Sgly_2235.
3) L-Aspartate 4-semialdehyde <=> L-Homoserine. L-Homoserine + NAD+ <=> L-Aspartate 4-semialdehyde + NADH + H+ (R01773, EC 1.1.1.3). Catalysed by homoserine dehydrogenase: Sgly_2161. Alternatively: L-Homoserine + NADP+ <=> L-Aspartate 4-semialdehyde + NADPH + H+ (R01775, EC 1.1.1.3). Catalysed by homoserine dehydrogenase: Sgly_2161.
4) L-Homoserine => O-Phospho-L-homoserine. ATP + L-Homoserine <=> ADP + O-Phospho-L-homoserine (R01771, EC 2.7.1.39). Catalysed by homoserine kinase: Sgly_2162.
5) O-Phospho-L-homoserine => L-Threonine. O-Phospho-L-homoserine + H2O <=> L-Threonine + Orthophosphate (R01466, EC 4.2.3.1). Catalysed by threonine synthase: Sgly_1967, Sgly_2549.

Further reactions
* Glycine <=> L-Serine. 5,10-Methylenetetrahydrofolate + Glycine + H2O <=> Tetrahydrofolate + L-Serine (R00945, EC 2.1.2.1). Catalysed by glycine hydroxymethyltransferase: Sgly_3283.
* L-Serine => Pyruvate. L-Serine <=> Pyruvate + Ammonia (R00220, EC 4.3.1.17). Catalysed by L-serine dehydratase: Sgly_2325, Sgly_2326.
* 3-Phospho-D-glycerate <=> 3-Phosphonooxypyruvate. 3-Phospho-D-glycerate + NAD+ <=> 3-Phosphonooxypyruvate + NADH + H+ (R01513, EC 1.1.1.95). Catalysed by D-3-phosphoglycerate dehydrogenase / 2-oxoglutarate reductase: Sgly_2278.
* Aminoacetone => Methylglyoxal. Aminoacetone + H2O + Oxygen <=> Methylglyoxal + Ammonia + Hydrogen peroxide (R02529, EC 1.4.3.4). Catalysed by monoamine oxidase: Sgly_1921.
* L-Serine => Phosphatidylserine. CDP-diacylglycerol + L-Serine <=> CMP + Phosphatidylserine (R01800, EC 2.7.8.8). Catalysed by CDP-diacylglycerol---serine O-phosphatidyltransferase: Sgly_2094.
* L-Serine => L-Tryptophan. L-Serine + Indoleglycerol phosphate <=> L-Tryptophan + D-Glyceraldehyde 3-phosphate + H2O (R02722, EC 4.2.1.20). Catalysed by tryptophan synthase alpha chain: Sgly_2869; tryptophan synthase beta chain: Sgly_1843, Sgly_2870.
* D-Glycerate => 2-Phospho-D-glycerate. D-Glycerate + ATP <=> 2-Phospho-D-glycerate + ADP (R08572, EC 2.7.1.165). Catalysed by glycerate 2-kinase: Sgly_3089.
* 2-Phospho-D-glycerate <=> 3-Phospho-D-glycerate (R01518, EC 5.4.2.12). Catalysed by 2,3-bisphosphoglycerate-independent phosphoglycerate mutase: Sgly_3212; 2,3-bisphosphoglycerate-independent phosphoglycerate mutase: Sgly_2881.

Modules complete in this genome
* Threonine biosynthesis, aspartate => homoserine => threonine (M00018)
